Lipoprotein biosynthesis (signal peptide cleavage) in Paracoccus liaowanqingii

Class: Protein modification. Proteins placed by automatic annotation (unreviewed entries).

Other members. Genes: lspA (E4L95_23235, A0A4Z1BWP3)
